MapMan bin: RNA processing > pre-mRNA splicing > U6-associated LSm accessory ribonucleoprotein complex > component LSm5
Species: Triticum aestivum
Database: MapMan bin assignment (PLAZA 5.0)
Identifier: 16.2.3.5
Parent bin: RNA processing > pre-mRNA splicing > U6-associated LSm accessory ribonucleoprotein complex

Genes assigned to this bin (3):
- LOC123054276 (sm-like protein LSM5)
- LOC123092587 (sm-like protein LSM5)
- LOC123181869 (sm-like protein LSM5)
